Dimethylallyl diphosphate biosynthesis in Paenibacillus psychroresistens

Class: Isoprenoid biosynthesis. Proteins placed by automatic annotation (unreviewed entries).

Sub-pathway: dimethylallyl diphosphate from (2E)-4-hydroxy-3-methylbutenyl diphosphate
Step 1 of 1: 4-hydroxy-3-methylbut-2-enyl diphosphate reductase (EC 1.17.7.4). Genes: ispH (EHS13_10345, A0A6B8RGM6)
  isopentenyl diphosphate + 2 oxidized [2Fe-2S]-[ferredoxin] + H2O = (2E)-4-hydroxy-3-methylbut-2-enyl diphosphate + 2 reduced [2Fe-2S]-[ferredoxin] + 2 H(+) [RHEA:24488]
  dimethylallyl diphosphate + 2 oxidized [2Fe-2S]-[ferredoxin] + H2O = (2E)-4-hydroxy-3-methylbut-2-enyl diphosphate + 2 reduced [2Fe-2S]-[ferredoxin] + 2 H(+) [RHEA:24825]
